Organism: Oryza punctata
Source: PlantRegMap
Method: promoter scan with the factor's binding motif, no further support

Genes with the motif in their promoter (975):
EPlOPUG00000000027, EPlOPUG00000000047, EPlOPUG00000000075, EPlOPUG00000000081, EPlOPUG00000000109, EPlOPUG00000000192, EPlOPUG00000000289, EPlOPUG00000000420, EPlOPUG00000000421, EPlOPUG00000000430, EPlOPUG00000000432, EPlOPUG00000000437, EPlOPUG00000000438, EPlOPUG00000000476, EPlOPUG00000000482, EPlOPUG00000000508, EPlOPUG00000000509, EPlOPUG00000000573, EPlOPUG00000000590, EPlOPUG00000000591, EPlOPUG00000000592, EPlOPUG00000000624, EPlOPUG00000000676, EPlOPUG00000000684, EPlOPUG00000000687,
EPlOPUG00000000691, EPlOPUG00000000717, EPlOPUG00000000733, EPlOPUG00000000734, EPlOPUG00000000812, EPlOPUG00000000814, EPlOPUG00000000821, EPlOPUG00000000837, EPlOPUG00000000839, EPlOPUG00000000913, EPlOPUG00000000966, EPlOPUG00000001014, EPlOPUG00000001026, EPlOPUG00000001027, EPlOPUG00000001071, EPlOPUG00000001076, EPlOPUG00000001110, EPlOPUG00000001124, EPlOPUG00000001126, EPlOPUG00000001150, EPlOPUG00000001192, EPlOPUG00000001197, EPlOPUG00000001201, EPlOPUG00000001253, EPlOPUG00000001265,
EPlOPUG00000001331, EPlOPUG00000001332, EPlOPUG00000001333, EPlOPUG00000001338, EPlOPUG00000001423, EPlOPUG00000001451, EPlOPUG00000001514, EPlOPUG00000001553, EPlOPUG00000001563, EPlOPUG00000001577, EPlOPUG00000001579, EPlOPUG00000001582, EPlOPUG00000001625, EPlOPUG00000001668, EPlOPUG00000001673, EPlOPUG00000001676, EPlOPUG00000001684, EPlOPUG00000001731, EPlOPUG00000001733, EPlOPUG00000001735, EPlOPUG00000001743, EPlOPUG00000001754, EPlOPUG00000001778, EPlOPUG00000001787, EPlOPUG00000001794,
EPlOPUG00000001821, EPlOPUG00000001846, EPlOPUG00000002013, EPlOPUG00000002045, EPlOPUG00000002048, EPlOPUG00000002100, EPlOPUG00000002104, EPlOPUG00000002138, EPlOPUG00000002147, EPlOPUG00000002191, EPlOPUG00000002192, EPlOPUG00000002212, EPlOPUG00000002236, EPlOPUG00000002256, EPlOPUG00000002295, EPlOPUG00000002311, EPlOPUG00000002367, EPlOPUG00000002380, EPlOPUG00000002381, EPlOPUG00000002393, EPlOPUG00000002401, EPlOPUG00000002447, EPlOPUG00000002534, EPlOPUG00000002551, EPlOPUG00000002582,
EPlOPUG00000002632, EPlOPUG00000002662, EPlOPUG00000002665, EPlOPUG00000002692, EPlOPUG00000002694, EPlOPUG00000002697, EPlOPUG00000002712, EPlOPUG00000002726, EPlOPUG00000002776, EPlOPUG00000002783, EPlOPUG00000002820, EPlOPUG00000002891, EPlOPUG00000002898, EPlOPUG00000002972, EPlOPUG00000003019, EPlOPUG00000003054, EPlOPUG00000003055, EPlOPUG00000003058, EPlOPUG00000003064, EPlOPUG00000003114, EPlOPUG00000003159, EPlOPUG00000003192, EPlOPUG00000003234, EPlOPUG00000003235, EPlOPUG00000003239,
EPlOPUG00000003277, EPlOPUG00000003278, EPlOPUG00000003293, EPlOPUG00000003298, EPlOPUG00000003306, EPlOPUG00000003310, EPlOPUG00000003345, EPlOPUG00000003387, EPlOPUG00000003406, EPlOPUG00000003407, EPlOPUG00000003638, EPlOPUG00000003696, EPlOPUG00000003698, EPlOPUG00000003768, EPlOPUG00000003801, EPlOPUG00000003823, EPlOPUG00000003888, EPlOPUG00000003896, EPlOPUG00000003994, EPlOPUG00000003995, EPlOPUG00000004048, EPlOPUG00000004070, EPlOPUG00000004083, EPlOPUG00000004116, EPlOPUG00000004157,
EPlOPUG00000004225, EPlOPUG00000004262, EPlOPUG00000004263, EPlOPUG00000004306, EPlOPUG00000004333, EPlOPUG00000004334, EPlOPUG00000004391, EPlOPUG00000004416, EPlOPUG00000004426, EPlOPUG00000004427, EPlOPUG00000004475, EPlOPUG00000004480, EPlOPUG00000004530, EPlOPUG00000004581, EPlOPUG00000004582, EPlOPUG00000004697, EPlOPUG00000004699, EPlOPUG00000004700, EPlOPUG00000004773, EPlOPUG00000004819, EPlOPUG00000004873, EPlOPUG00000004874, EPlOPUG00000004964, EPlOPUG00000004989, EPlOPUG00000005002,
EPlOPUG00000005112, EPlOPUG00000005117, EPlOPUG00000005118, EPlOPUG00000005122, EPlOPUG00000005129, OPUNC01G00540, OPUNC01G00890, OPUNC01G01000, OPUNC01G01170, OPUNC01G01940, OPUNC01G02370, OPUNC01G02670, OPUNC01G02900, OPUNC01G03540, OPUNC01G04280, OPUNC01G04420, OPUNC01G04720, OPUNC01G04750, OPUNC01G04800, OPUNC01G04840, OPUNC01G05110, OPUNC01G05320, OPUNC01G05410, OPUNC01G05690, OPUNC01G05840,
OPUNC01G06370, OPUNC01G06850, OPUNC01G07120, OPUNC01G07130, OPUNC01G07480, OPUNC01G07490, OPUNC01G07500, OPUNC01G07570, OPUNC01G08050, OPUNC01G08270, OPUNC01G08890, OPUNC01G09060, OPUNC01G09590, OPUNC01G10320, OPUNC01G10680, OPUNC01G10930, OPUNC01G11280, OPUNC01G11510, OPUNC01G11880, OPUNC01G12290, OPUNC01G12330, OPUNC01G12550, OPUNC01G13100, OPUNC01G13920, OPUNC01G14560,
OPUNC01G14580, OPUNC01G14810, OPUNC01G15000, OPUNC01G15150, OPUNC01G15570, OPUNC01G16040, OPUNC01G16080, OPUNC01G16260, OPUNC01G16780, OPUNC01G17680, OPUNC01G18020, OPUNC01G18330, OPUNC01G18510, OPUNC01G18570, OPUNC01G19290, OPUNC01G20870, OPUNC01G21320, OPUNC01G21420, OPUNC01G21430, OPUNC01G21440, OPUNC01G21610, OPUNC01G21670, OPUNC01G21850, OPUNC01G22210, OPUNC01G22990,
OPUNC01G23040, OPUNC01G23270, OPUNC01G23810, OPUNC01G24400, OPUNC01G25390, OPUNC01G25540, OPUNC01G26170, OPUNC01G26420, OPUNC01G27020, OPUNC01G27030, OPUNC01G27360, OPUNC01G27720, OPUNC01G28190, OPUNC01G28930, OPUNC01G28940, OPUNC01G29150, OPUNC01G29270, OPUNC01G29580, OPUNC01G29900, OPUNC01G29970, OPUNC01G30330, OPUNC01G30360, OPUNC01G30700, OPUNC01G31380, OPUNC01G32140,
OPUNC01G32210, OPUNC01G32960, OPUNC01G33270, OPUNC01G33580, OPUNC01G33780, OPUNC01G34140, OPUNC01G34920, OPUNC01G35130, OPUNC01G35570, OPUNC01G35950, OPUNC01G36010, OPUNC01G36060, OPUNC01G36140, OPUNC01G36260, OPUNC01G36290, OPUNC01G37100, OPUNC01G37350, OPUNC01G37900, OPUNC01G39620, OPUNC01G40060, OPUNC01G40680, OPUNC01G41430, OPUNC01G42820, OPUNC01G44400, OPUNC01G44850,
OPUNC02G00080, OPUNC02G00200, OPUNC02G00580, OPUNC02G00780, OPUNC02G00990, OPUNC02G01150, OPUNC02G01230, OPUNC02G01440, OPUNC02G01830, OPUNC02G02630, OPUNC02G02670, OPUNC02G03350, OPUNC02G04200, OPUNC02G04210, OPUNC02G04310, OPUNC02G04800, OPUNC02G05260, OPUNC02G06760, OPUNC02G07200, OPUNC02G08570, OPUNC02G08810, OPUNC02G08960, OPUNC02G09000, OPUNC02G09220, OPUNC02G09420,
OPUNC02G09560, OPUNC02G09920, OPUNC02G09970, OPUNC02G10400, OPUNC02G11320, OPUNC02G12030, OPUNC02G12250, OPUNC02G12670, OPUNC02G12780, OPUNC02G13180, OPUNC02G13220, OPUNC02G13760, OPUNC02G14000, OPUNC02G14620, OPUNC02G14710, OPUNC02G16500, OPUNC02G17250, OPUNC02G17780, OPUNC02G18580, OPUNC02G18660, OPUNC02G18680, OPUNC02G18710, OPUNC02G19180, OPUNC02G19250, OPUNC02G20460,
OPUNC02G21670, OPUNC02G22150, OPUNC02G22260, OPUNC02G22350, OPUNC02G22580, OPUNC02G22990, OPUNC02G24040, OPUNC02G24160, OPUNC02G24390, OPUNC02G24880, OPUNC02G26790, OPUNC02G27070, OPUNC02G27110, OPUNC02G27330, OPUNC02G28030, OPUNC02G28060, OPUNC02G28420, OPUNC02G28430, OPUNC02G29820, OPUNC02G29920, OPUNC02G30000, OPUNC02G30340, OPUNC02G30970, OPUNC02G31270, OPUNC02G31320,
OPUNC02G31640, OPUNC02G31740, OPUNC02G32470, OPUNC02G32640, OPUNC02G33140, OPUNC02G33760, OPUNC02G34300, OPUNC02G34700, OPUNC02G35310, OPUNC02G35440, OPUNC03G01170, OPUNC03G02530, OPUNC03G02750, OPUNC03G02860, OPUNC03G02940, OPUNC03G03470, OPUNC03G03660, OPUNC03G04110, OPUNC03G04630, OPUNC03G05510, OPUNC03G06270, OPUNC03G06300, OPUNC03G06310, OPUNC03G06580, OPUNC03G06700,
OPUNC03G06760, OPUNC03G08170, OPUNC03G08270, OPUNC03G08630, OPUNC03G09310, OPUNC03G10090, OPUNC03G10100, OPUNC03G10280, OPUNC03G11390, OPUNC03G12550, OPUNC03G13060, OPUNC03G13200, OPUNC03G13240, OPUNC03G13340, OPUNC03G13350, OPUNC03G13360, OPUNC03G13470, OPUNC03G13490, OPUNC03G13850, OPUNC03G14080, OPUNC03G14610, OPUNC03G14780, OPUNC03G14910, OPUNC03G14920, OPUNC03G15120,
OPUNC03G15300, OPUNC03G15800, OPUNC03G16770, OPUNC03G17010, OPUNC03G17210, OPUNC03G17730, OPUNC03G17960, OPUNC03G18020, OPUNC03G18250, OPUNC03G19560, OPUNC03G20340, OPUNC03G20450, OPUNC03G21710, OPUNC03G21750, OPUNC03G21890, OPUNC03G22300, OPUNC03G22340, OPUNC03G23210, OPUNC03G23330, OPUNC03G23620, OPUNC03G23660, OPUNC03G23760, OPUNC03G24330, OPUNC03G24370, OPUNC03G24410,
OPUNC03G24510, OPUNC03G26550, OPUNC03G26670, OPUNC03G27000, OPUNC03G29090, OPUNC03G29160, OPUNC03G29630, OPUNC03G29820, OPUNC03G30690, OPUNC03G31280, OPUNC03G31490, OPUNC03G31730, OPUNC03G32870, OPUNC03G33720, OPUNC03G34110, OPUNC03G34150, OPUNC03G34400, OPUNC03G34570, OPUNC03G34880, OPUNC03G35950, OPUNC03G36620, OPUNC03G36780, OPUNC03G37310, OPUNC03G37350, OPUNC03G38570,
OPUNC04G00260, OPUNC04G00810, OPUNC04G00850, OPUNC04G01250, OPUNC04G01360, OPUNC04G01970, OPUNC04G03910, OPUNC04G04530, OPUNC04G04840, OPUNC04G04970, OPUNC04G05470, OPUNC04G05780, OPUNC04G05980, OPUNC04G06200, OPUNC04G06920, OPUNC04G07230, OPUNC04G07540, OPUNC04G07580, OPUNC04G07750, OPUNC04G08110, OPUNC04G08140, OPUNC04G08770, OPUNC04G08800, OPUNC04G10070, OPUNC04G10980,
OPUNC04G12540, OPUNC04G13020, OPUNC04G13270, OPUNC04G14180, OPUNC04G14550, OPUNC04G16020, OPUNC04G16890, OPUNC04G16990, OPUNC04G17020, OPUNC04G17990, OPUNC04G18400, OPUNC04G18510, OPUNC04G19130, OPUNC04G19830, OPUNC04G20880, OPUNC04G21360, OPUNC04G21440, OPUNC04G21530, OPUNC04G21670, OPUNC04G21920, OPUNC04G21940, OPUNC04G22110, OPUNC04G22150, OPUNC04G22860, OPUNC04G22870,
OPUNC04G23590, OPUNC04G25220, OPUNC04G25820, OPUNC04G26710, OPUNC04G27000, OPUNC04G28130, OPUNC04G28160, OPUNC04G28250, OPUNC04G28380, OPUNC05G00100, OPUNC05G00900, OPUNC05G00940, OPUNC05G02100, OPUNC05G02320, OPUNC05G02690, OPUNC05G02880, OPUNC05G03110, OPUNC05G03370, OPUNC05G03570, OPUNC05G04580, OPUNC05G04610, OPUNC05G05010, OPUNC05G05120, OPUNC05G05680, OPUNC05G06450,
OPUNC05G06590, OPUNC05G06670, OPUNC05G06850, OPUNC05G06980, OPUNC05G07820, OPUNC05G07830, OPUNC05G07970, OPUNC05G09280, OPUNC05G10310, OPUNC05G10430, OPUNC05G10440, OPUNC05G11120, OPUNC05G11400, OPUNC05G11410, OPUNC05G11570, OPUNC05G12220, OPUNC05G12500, OPUNC05G12670, OPUNC05G13950, OPUNC05G15830, OPUNC05G16110, OPUNC05G16410, OPUNC05G16540, OPUNC05G17210, OPUNC05G17390,
OPUNC05G17820, OPUNC05G17840, OPUNC05G18730, OPUNC05G19180, OPUNC05G19380, OPUNC05G20660, OPUNC05G21210, OPUNC05G21550, OPUNC05G22110, OPUNC05G22130, OPUNC05G22280, OPUNC05G23030, OPUNC05G23300, OPUNC05G23600, OPUNC05G24040, OPUNC05G24050, OPUNC05G24210, OPUNC05G24330, OPUNC05G25740, OPUNC05G25750, OPUNC06G00160, OPUNC06G00670, OPUNC06G00740, OPUNC06G01330, OPUNC06G01910,
OPUNC06G02280, OPUNC06G03170, OPUNC06G03450, OPUNC06G04340, OPUNC06G04410, OPUNC06G04460, OPUNC06G04770, OPUNC06G05090, OPUNC06G05290, OPUNC06G05320, OPUNC06G05680, OPUNC06G06290, OPUNC06G06360, OPUNC06G06560, OPUNC06G07220, OPUNC06G08340, OPUNC06G09210, OPUNC06G10310, OPUNC06G10680, OPUNC06G10740, OPUNC06G10770, OPUNC06G11830, OPUNC06G12070, OPUNC06G12200, OPUNC06G12520,
OPUNC06G12770, OPUNC06G13020, OPUNC06G13050, OPUNC06G13390, OPUNC06G13620, OPUNC06G14280, OPUNC06G14560, OPUNC06G15070, OPUNC06G15150, OPUNC06G15970, OPUNC06G17080, OPUNC06G17290, OPUNC06G17560, OPUNC06G18170, OPUNC06G18270, OPUNC06G18810, OPUNC06G18820, OPUNC06G19200, OPUNC06G21360, OPUNC06G21780, OPUNC06G21990, OPUNC06G22970, OPUNC06G22980, OPUNC06G23020, OPUNC06G23560,
OPUNC06G23720, OPUNC06G23730, OPUNC06G24060, OPUNC06G24150, OPUNC06G24480, OPUNC06G24970, OPUNC06G25860, OPUNC07G00220, OPUNC07G00860, OPUNC07G01950, OPUNC07G02780, OPUNC07G02970, OPUNC07G03800, OPUNC07G04640, OPUNC07G04720, OPUNC07G04870, OPUNC07G05170, OPUNC07G05260, OPUNC07G05390, OPUNC07G05550, OPUNC07G05830, OPUNC07G05890, OPUNC07G06110, OPUNC07G06850, OPUNC07G07010,
OPUNC07G08060, OPUNC07G08070, OPUNC07G08100, OPUNC07G08380, OPUNC07G08600, OPUNC07G08610, OPUNC07G09470, OPUNC07G09630, OPUNC07G09650, OPUNC07G09670, OPUNC07G09740, OPUNC07G09780, OPUNC07G10100, OPUNC07G10230, OPUNC07G11570, OPUNC07G11850, OPUNC07G12620, OPUNC07G12800, OPUNC07G13060, OPUNC07G14020, OPUNC07G14040, OPUNC07G14390, OPUNC07G14700, OPUNC07G14750, OPUNC07G15020,
OPUNC07G15440, OPUNC07G15710, OPUNC07G15760, OPUNC07G16060, OPUNC07G16930, OPUNC07G17050, OPUNC07G17100, OPUNC07G17450, OPUNC07G18230, OPUNC07G18600, OPUNC07G19610, OPUNC07G20910, OPUNC07G21590, OPUNC07G21890, OPUNC07G23150, OPUNC07G24400, OPUNC07G25260, OPUNC07G25350, OPUNC08G00110, OPUNC08G00310, OPUNC08G01410, OPUNC08G01670, OPUNC08G02520, OPUNC08G02530, OPUNC08G03270,
OPUNC08G03400, OPUNC08G03440, OPUNC08G03750, OPUNC08G04520, OPUNC08G04920, OPUNC08G05040, OPUNC08G05150, OPUNC08G05310, OPUNC08G05450, OPUNC08G05480, OPUNC08G05800, OPUNC08G06340, OPUNC08G06620, OPUNC08G07050, OPUNC08G07150, OPUNC08G07380, OPUNC08G07620, OPUNC08G07860, OPUNC08G08810, OPUNC08G08930, OPUNC08G09010, OPUNC08G09250, OPUNC08G09290, OPUNC08G09460, OPUNC08G09770,
OPUNC08G09860, OPUNC08G10270, OPUNC08G10550, OPUNC08G11210, OPUNC08G11300, OPUNC08G12350, OPUNC08G13780, OPUNC08G14590, OPUNC08G14760, OPUNC08G15120, OPUNC08G15540, OPUNC08G16250, OPUNC08G17490, OPUNC08G17610, OPUNC08G18150, OPUNC08G18170, OPUNC08G18340, OPUNC08G18460, OPUNC08G18530, OPUNC08G18990, OPUNC08G19950, OPUNC08G20030, OPUNC08G20110, OPUNC08G20720, OPUNC08G21120,
OPUNC08G21260, OPUNC08G21300, OPUNC09G00270, OPUNC09G00920, OPUNC09G02080, OPUNC09G03090, OPUNC09G03320, OPUNC09G03330, OPUNC09G03420, OPUNC09G04320, OPUNC09G05130, OPUNC09G05250, OPUNC09G05890, OPUNC09G05960, OPUNC09G06130, OPUNC09G06380, OPUNC09G07310, OPUNC09G07630, OPUNC09G07640, OPUNC09G07660, OPUNC09G07670, OPUNC09G07790, OPUNC09G07970, OPUNC09G08350, OPUNC09G09180,
OPUNC09G09880, OPUNC09G09930, OPUNC09G10050, OPUNC09G10180, OPUNC09G11670, OPUNC09G11950, OPUNC09G12230, OPUNC09G13590, OPUNC09G13760, OPUNC09G13960, OPUNC09G14190, OPUNC09G15030, OPUNC09G15630, OPUNC09G15640, OPUNC09G15750, OPUNC09G16200, OPUNC09G16410, OPUNC09G17720, OPUNC09G17740, OPUNC09G18010, OPUNC09G18110, OPUNC09G18600, OPUNC10G00140, OPUNC10G01130, OPUNC10G01440,
OPUNC10G01590, OPUNC10G01720, OPUNC10G02130, OPUNC10G02380, OPUNC10G02910, OPUNC10G03320, OPUNC10G03910, OPUNC10G04100, OPUNC10G04210, OPUNC10G04330, OPUNC10G04380, OPUNC10G04530, OPUNC10G05090, OPUNC10G05910, OPUNC10G06270, OPUNC10G06470, OPUNC10G06520, OPUNC10G07110, OPUNC10G07240, OPUNC10G07270, OPUNC10G07480, OPUNC10G07600, OPUNC10G07890, OPUNC10G08060, OPUNC10G08390,
OPUNC10G08440, OPUNC10G08750, OPUNC10G08780, OPUNC10G09500, OPUNC10G09710, OPUNC10G09850, OPUNC10G10130, OPUNC10G11720, OPUNC10G11800, OPUNC10G11960, OPUNC10G13200, OPUNC10G13290, OPUNC10G13300, OPUNC10G13470, OPUNC10G14390, OPUNC10G15060, OPUNC10G15540, OPUNC10G16160, OPUNC10G16690, OPUNC10G17160, OPUNC10G17250, OPUNC10G17390, OPUNC11G00540, OPUNC11G00670, OPUNC11G00910,
OPUNC11G02520, OPUNC11G02550, OPUNC11G02950, OPUNC11G03550, OPUNC11G04160, OPUNC11G04850, OPUNC11G05500, OPUNC11G06040, OPUNC11G06200, OPUNC11G06360, OPUNC11G08480, OPUNC11G08680, OPUNC11G08910, OPUNC11G10170, OPUNC11G10830, OPUNC11G10850, OPUNC11G10970, OPUNC11G11010, OPUNC11G11030, OPUNC11G11880, OPUNC11G12140, OPUNC11G12210, OPUNC11G12240, OPUNC11G12300, OPUNC11G12480,
OPUNC11G12520, OPUNC11G12610, OPUNC11G12670, OPUNC11G12890, OPUNC11G13670, OPUNC11G13830, OPUNC11G13930, OPUNC11G14350, OPUNC11G15030, OPUNC11G15550, OPUNC11G15710, OPUNC11G15740, OPUNC11G16120, OPUNC11G16470, OPUNC11G16640, OPUNC11G16660, OPUNC11G16900, OPUNC11G18980, OPUNC11G19230, OPUNC11G19240, OPUNC11G19890, OPUNC11G20100, OPUNC11G20110, OPUNC12G00650, OPUNC12G00760,
OPUNC12G01420, OPUNC12G01440, OPUNC12G01450, OPUNC12G02610, OPUNC12G02960, OPUNC12G03020, OPUNC12G03100, OPUNC12G03120, OPUNC12G03410, OPUNC12G03670, OPUNC12G04080, OPUNC12G04200, OPUNC12G04390, OPUNC12G04630, OPUNC12G05290, OPUNC12G05950, OPUNC12G06980, OPUNC12G07380, OPUNC12G07570, OPUNC12G07620, OPUNC12G07850, OPUNC12G07900, OPUNC12G08280, OPUNC12G09430, OPUNC12G09930,
OPUNC12G10500, OPUNC12G11270, OPUNC12G11280, OPUNC12G11640, OPUNC12G12700, OPUNC12G13510, OPUNC12G13560, OPUNC12G13880, OPUNC12G14150, OPUNC12G14700, OPUNC12G14850, OPUNC12G14880, OPUNC12G15250, OPUNC12G15950, OPUNC12G16080, OPUNC12G16670, OPUNC12G17280, OPUNC12G17370, OPUNC12G17880, OPUNC12G17930, OPUNC12G18370, OP_Ba0089L24.17, P16-6, PFK, RBCS

Regulon: OPUNC01G27280 targets
